One subsystem of Gut microbiome atlas model msp_0549, a genome-scale metabolic model of unclassified Prevotella (metagenomic species pangenome msp_0549): 20 reactions.
The model file names no subsystems; reactions are grouped by the subsystem or pathway that their identifiers have in BiGG, VMH, KEGG or MetaCyc, so a group may be only a fragment of its pathway.

reaction | equation | compartment | EC | gene rule | PMID
D-Mannitol:NAD+ 2-oxidoreductase | NAD + D-Mannitol ⇌ NADH + H+ + D-Fructose | cytosol | 1.1.1.11, 1.1.1.67 | - | -
D-Glucitol:NAD+ 2-oxidoreductase | NAD + Sorbitol ⇌ NADH + H+ + D-Fructose | cytosol | 1.1.1.14, 1.1.1.15 | - | -
Protein-N(pai)-phosphohistidine:sugar N(pai)-phosphotransferase | H+ + D-Fructose + Protein N-pros-phosphohistidine → D-fructose-1-phosphate + Protein histidine | cytosol | 2.7.1.69 | - | -
D-Fructose 1-phosphate D-glyceraldehyde-3-phosphate-lyase | D-fructose-1-phosphate → Glycerone-phosphate + D-Glyceraldehyde | cytosol | 4.1.2.13 | - | -
L-Fuculose-1-phosphate lactaldehyde-lyase | L-Fuculose1-phosphate ⇌ Glycerone-phosphate + L-Lactaldehyde | cytosol | 4.1.2.17 | - | -
L-Rhamnulose-1-phosphate lactaldehyde-lyase | L-Rhamnulose 1-phosphate ⇌ Glycerone-phosphate + L-Lactaldehyde | cytosol | 4.1.2.19 | - | -
ATP:D-glucose 6-phosphotransferase | ATP + D-Mannose → ADP + D-mannose-6-phosphate | cytosol | 2.7.1.1, 2.7.1.7 | - | -
D-Mannose 6-phosphate 1,6-phosphomutase | D-mannose-6-phosphate ⇌ D-Mannose1-phosphate | cytosol | 5.4.2.8 | - | -
GTP:alpha-D-mannose-1-phosphate guanylyltransferase | GTP + D-Mannose1-phosphate ⇌ PPi + GDP-mannose | cytosol | 2.7.7.13 | - | -
GDPmannose 4,6-hydro-lyase | GDP-mannose → H2O + GDP-4-dehydro-D-rhamnose | cytosol | 4.2.1.47 | - | -
GDP-L-fucose:NADP+ 4-oxidoreductase (3,5-epimerizing) | NADPH + H+ + GDP-4-dehydro-D-rhamnose → NADP + GDP-L-fucose | cytosol | 1.1.1.271 | - | -
alpha-D-Glucose:NADP+ 1-oxidoreductase | NADPH + D-Glucose + H+ → NADP + Sorbitol | cytosol | 1.1.1.21 | - | -
D-Sorbitol:(acceptor) 1-oxidoreductase | FAD + Sorbitol ⇌ L-Sorbose + FADH2 | cytosol | 1.1.99.21 | - | -
Protein-N(pai)-phosphohistidine:sugar N(pai)-phosphotransferase | H+ + L-Sorbose + Protein N-pros-phosphohistidine → L-Sorbose 1P + Protein histidine | cytosol | 2.7.1.69 | - | -
L-Rhamnose ketol-isomerase | L-Rhamnose ⇌ L-Rhamnulose | cytosol | 5.3.1.14 | - | -
ATP:L-rhamnulose 1-phosphotransferase | ATP + L-Rhamnulose ⇌ ADP + L-Rhamnulose 1-phosphate | cytosol | 2.7.1.5 | - | -
ATP:6-deoxy-L-galactose 1-phosphotransferase | ATP + L-Fucose ⇌ ADP + L-Fucose 1-phosphate | cytosol | 2.7.1.52 | - | -
L-Fucose ketol-isomerase | L-Fucose ⇌ L-Fuculose | cytosol | 5.3.1.25 | - | -
L-Rhamnofuranose:NAD+ 1-oxidoreductase | NAD + L-Rhamnofuranose ⇌ NADH + H+ + L-Rhamno-1,4-lactone | cytosol | 1.1.1.173 | - | -
Protein-N(pai)-phosphohistidine:sugar N(pai)-phosphotransferase | H+ + D-Mannose + Protein N-pros-phosphohistidine → D-mannose-6-phosphate + Protein histidine | cytosol | 2.7.1.69 | - | -

Subsystem: Fructose and mannose metabolism